Organism: Methylorubrum rhodinum. Proteins placed by automatic annotation (unreviewed entries).

Member: glycine hydroxymethyltransferase (EC 2.1.2.1); D-alanine 2-hydroxymethyltransferase (EC 2.1.2.7). Genes: glyA (HNR00_002378, A0A840ZKI8)
  (6R)-5,10-methylene-5,6,7,8-tetrahydrofolate + glycine + H2O = (6S)-5,6,7,8-tetrahydrofolate + L-serine [RHEA:15481]
  (6R)-5,10-methylene-5,6,7,8-tetrahydrofolate + D-alanine + H2O = 2-methylserine + (6S)-5,6,7,8-tetrahydrofolate [RHEA:10064]
Member: methylenetetrahydrofolate reductase (NADH) (EC 1.5.1.54); methylenetetrahydrofolate reductase [NAD(P)H] (EC 1.5.1.20). Genes: HNR00_000543 (A0A840ZFT6)
  (6S)-5-methyl-5,6,7,8-tetrahydrofolate + NAD(+) = (6R)-5,10-methylene-5,6,7,8-tetrahydrofolate + NADH + H(+) [RHEA:19821]
Member: formate--tetrahydrofolate ligase (EC 6.3.4.3). Genes: fhs (HNR00_001719, A0A840ZJ51)
  (6S)-5,6,7,8-tetrahydrofolate + formate + ATP = (6R)-10-formyltetrahydrofolate + ADP + phosphate [RHEA:20221]

Pathway: tetrahydrofolate interconversion (one-carbon metabolism) in Methylorubrum rhodinum.
